A KEGG organism pathway
Organism: Sphingomonas psychrotolerans (Prokaryotes > Bacteria > Alphaproteobacteria > Sphingomonas)
Genes are placed on KEGG's reference pathway by orthology. The organism may not use every step.

## Reactions
- (3S,6R)-6-Isopropenyl-3-methyl-2-oxo-oxepanone => (5R)-6-Hydroxy-5-isopropenyl-2-methylhexanoate. (3S,6R)-6-Isopropenyl-3-methyl-2-oxo-oxepanone + H2O <=> (5R)-6-Hydroxy-5-isopropenyl-2-methylhexanoate (R06391, EC 3.1.1.83). Catalysed by epsilon-lactone hydrolase: CVN68_02950.
- (4R,7R)-4-Isopropenyl-7-methyl-2-oxo-oxepanone => (3R)-6-Hydroxy-3-isopropenyl-heptanoate. (4R,7R)-4-Isopropenyl-7-methyl-2-oxo-oxepanone + H2O <=> (3R)-6-Hydroxy-3-isopropenyl-heptanoate (R06390, EC 3.1.1.83). Catalysed by epsilon-lactone hydrolase: CVN68_02950.
- Perillyl aldehyde => Perillic acid. Perillyl aldehyde + H2O + NAD+ <=> Perillic acid + NADH + H+ (R06366, EC 1.2.1.3). Catalysed by aldehyde dehydrogenase (NAD+): CVN68_10120, CVN68_17340.
- (3S,6S)-6-Isopropenyl-3-methyl-2-oxo-oxepanone => (5S)-6-Hydroxy-5-isopropenyl-2-methylhexanoate. (3S,6S)-6-Isopropenyl-3-methyl-2-oxo-oxepanone + H2O <=> (5S)-6-Hydroxy-5-isopropenyl-2-methylhexanoate (R06393, EC 3.1.1.83). Catalysed by epsilon-lactone hydrolase: CVN68_02950.
- (4S,7R)-4-Isopropenyl-7-methyl-2-oxo-oxepanone => (3S)-6-Hydroxy-3-isopropenyl-heptanoate. (4S,7R)-4-Isopropenyl-7-methyl-2-oxo-oxepanone + H2O <=> (3S)-6-Hydroxy-3-isopropenyl-heptanoate (R06392, EC 3.1.1.83). Catalysed by epsilon-lactone hydrolase: CVN68_02950.

## Compounds on the reference map, across all species
(S)-Limonene; (-)-trans-Carveol; (-)-Carvone; (-)-Perillyl alcohol; Perillyl aldehyde; (R)-Limonene; Limonene-1,2-epoxide; Limonene-1,2-diol; (+)-(S)-Carvone; (4R,6R)-cis-Carveol; (1R,2R,4R)-Dihydrocarveol; (1R,2S,4R)-Neo-dihydrocarveol; (1R,4R)-Dihydrocarvone; (1S,2S,4R)-Iso-dihydrocarveol; (1S,2R,4R)-Neoiso-dihydrocarveol; (1S,4R)-Iso-dihydrocarvone; (4R,7R)-4-Isopropenyl-7-methyl-2-oxo-oxepanone; (3S,6R)-6-Isopropenyl-3-methyl-2-oxo-oxepanone; (3R)-6-Hydroxy-3-isopropenyl-heptanoate; (3R)-3-Isopropenyl-6-oxoheptanoate; (5R)-6-Hydroxy-5-isopropenyl-2-methylhexanoate; (3R)-3-Isopropenyl-6-oxoheptanoyl-CoA; (4S,6S)-cis-Carveol; (+)-trans-Carveol; (1R,2S,4S)-Neoiso-dihydrocarveol; (1R,2R,4S)-Iso-dihydrocarveol; (1R,4S)-Iso-dihydrocarvone; (1S,2S,4S)-Dihydrocarveol; (4S,7R)-4-Isopropenyl-7-methyl-2-oxo-oxepanone; (1S,4S)-Dihydrocarvone; (1S,2R,4S)-Neo-dihydrocarveol; (3S)-6-Hydroxy-3-isopropenyl-heptanoate; (3S,6S)-6-Isopropenyl-3-methyl-2-oxo-oxepanone; (3S)-3-Isopropenyl-6-oxoheptanoate; (5S)-6-Hydroxy-5-isopropenyl-2-methylhexanoate; (3S)-3-Isopropenyl-6-oxoheptanoyl-CoA; Perillic acid; Perillyl-CoA; 2-Hydroxy-4-isopropenylcyclohexane-1-carboxyl-CoA; 4-Isopropenyl-2-oxy-cyclohexanecarboxyl-CoA; 3-Isopropenylpimelyl-CoA; (1S,4R)-1-Hydroxy-2-oxolimonene; (4R)-7-Hydroxy-4-isopropenyl-7-methyl-2-oxo-oxepanone; (4S)-Limonene-1,2-epoxide; (1R,2R,4S)-Limonene-1,2-diol; (1R,4S)-1-Hydroxy-2-oxolimonene; (4S)-7-Hydroxy-4-isopropenyl-7-methyl-2-oxo-oxepanone

This pathway is Limonene and pinene degradation - Sphingomonas psychrotolerans.
KEGG pathway sphc00903
Class: Metabolism > Metabolism of terpenoids and polyketides
